A KEGG organism pathway
Organism: Clostridium beijerinckii NCIMB 8052 (Prokaryotes > Bacteria > Clostridia > Clostridium)
Derived from the reference map by orthology, which does not show that the pathway is active here.

Reaction sequence 1 (genes listed for only part of it)
1) L-Aspartate => 4-Phospho-L-aspartate. ATP + L-Aspartate <=> ADP + 4-Phospho-L-aspartate (R00480, EC 2.7.2.4). Catalysed by aspartate kinase: Cbei_4207, Cbei_1211.
2) 4-Phospho-L-aspartate => L-Aspartate 4-semialdehyde. L-Aspartate 4-semialdehyde + Orthophosphate + NADP+ <=> 4-Phospho-L-aspartate + NADPH + H+ (R02291, EC 1.2.1.11). Catalysed by aspartate-semialdehyde dehydrogenase: Cbei_0518, Cbei_1797.
3) L-Aspartate 4-semialdehyde => (2S,4S)-4-Hydroxy-2,3,4,5-tetrahydrodipicolinate. L-Aspartate 4-semialdehyde + Pyruvate <=> (2S,4S)-4-Hydroxy-2,3,4,5-tetrahydrodipicolinate + H2O (R10147, EC 4.3.3.7). Catalysed by 4-hydroxy-tetrahydrodipicolinate synthase: Cbei_5037, Cbei_4776, Cbei_1796.
4) (2S,4S)-4-Hydroxy-2,3,4,5-tetrahydrodipicolinate => 2,3,4,5-Tetrahydrodipicolinate. 2,3,4,5-Tetrahydrodipicolinate + NAD+ + H2O <=> (2S,4S)-4-Hydroxy-2,3,4,5-tetrahydrodipicolinate + NADH + H+ (R04198, EC 1.17.1.8). Catalysed by 4-hydroxy-tetrahydrodipicolinate reductase: Cbei_1795, Cbei_2934. Alternatively: 2,3,4,5-Tetrahydrodipicolinate + NADP+ + H2O <=> (2S,4S)-4-Hydroxy-2,3,4,5-tetrahydrodipicolinate + NADPH + H+ (R04199, EC 1.17.1.8). Catalysed by 4-hydroxy-tetrahydrodipicolinate reductase: Cbei_1795, Cbei_2934.
5) 2,3,4,5-Tetrahydrodipicolinate => N-Succinyl-2-L-amino-6-oxoheptanedioate. Succinyl-CoA + 2,3,4,5-Tetrahydrodipicolinate + H2O <=> CoA + N-Succinyl-2-L-amino-6-oxoheptanedioate (R04365, EC 2.3.1.117). Catalysed by 2,3,4,5-tetrahydropyridine-2,6-dicarboxylate N-succinyltransferase: Cbei_1791.
6) N-Succinyl-2-L-amino-6-oxoheptanedioate <=> N-Succinyl-LL-2,6-diaminoheptanedioate. N-Succinyl-LL-2,6-diaminoheptanedioate + 2-Oxoglutarate <=> N-Succinyl-2-L-amino-6-oxoheptanedioate + L-Glutamate (R04475, EC 2.6.1.17). Catalysed by acetylornithine/N-succinyldiaminopimelate aminotransferase: Cbei_4520.
7) N-Succinyl-LL-2,6-diaminoheptanedioate => LL-2,6-Diaminoheptanedioate. Reaction R02734. No gene is listed for this step.
8) LL-2,6-Diaminoheptanedioate <=> meso-2,6-Diaminoheptanedioate (R02735, EC 5.1.1.7). Catalysed by diaminopimelate epimerase: Cbei_1600.
9) meso-2,6-Diaminoheptanedioate => L-Lysine. meso-2,6-Diaminoheptanedioate <=> L-Lysine + CO2 (R00451, EC 4.1.1.20). Catalysed by diaminopimelate decarboxylase: Cbei_4787.

Further reactions
* meso-2,6-Diaminoheptanedioate => UDP-N-acetylmuramoyl-L-alanyl-gamma-D-glutamyl-meso-2,6-diaminopimelate. ATP + UDP-N-acetylmuramoyl-L-alanyl-D-glutamate + meso-2,6-Diaminoheptanedioate <=> ADP + Orthophosphate + UDP-N-acetylmuramoyl-L-alanyl-gamma-D-glutamyl-meso-2,6-diaminopimelate (R02788, EC 6.3.2.13). Catalysed by UDP-N-acetylmuramoyl-L-alanyl-D-glutamate--2,6-diaminopimelate ligase: Cbei_1308, Cbei_1580.
* UDP-N-acetylmuramoyl-L-alanyl-gamma-D-glutamyl-meso-2,6-diaminopimelate => UDP-N-acetylmuramoyl-L-alanyl-D-glutamyl-6-carboxy-L-lysyl-D-alanyl-D-alanine. ATP + UDP-N-acetylmuramoyl-L-alanyl-gamma-D-glutamyl-meso-2,6-diaminopimelate + D-Alanyl-D-alanine <=> ADP + Orthophosphate + UDP-N-acetylmuramoyl-L-alanyl-D-glutamyl-6-carboxy-L-lysyl-D-alanyl-D-alanine (R04617, EC 6.3.2.10). Catalysed by UDP-N-acetylmuramoyl-tripeptide--D-alanyl-D-alanine ligase: Cbei_1581.
* L-Homoserine <=> L-Aspartate 4-semialdehyde. L-Homoserine + NAD+ <=> L-Aspartate 4-semialdehyde + NADH + H+ (R01773, EC 1.1.1.3). Catalysed by homoserine dehydrogenase: Cbei_1551.
* L-Homoserine <=> L-Aspartate 4-semialdehyde. L-Homoserine + NADP+ <=> L-Aspartate 4-semialdehyde + NADPH + H+ (R01775, EC 1.1.1.3). Catalysed by homoserine dehydrogenase: Cbei_1551.

Name of this pathway: Lysine biosynthesis - Clostridium beijerinckii NCIMB 8052
KEGG pathway cbe00300
Class: Metabolism > Amino acid metabolism
